MapMan bin: RNA biosynthesis > transcriptional regulation > transcriptional repression > PPD-KIX repressor complex > component KIX
Species: Aquilegia oxysepala
Database: MapMan bin assignment (PLAZA 5.0)
Identifier: 15.5.51.7.2
Parent bin: RNA biosynthesis > transcriptional regulation > transcriptional repression > PPD-KIX repressor complex

Genes assigned to this bin (5):
Aqoxy7G02557, Aqoxy1G03860, Aqoxy7G02269_Aqoxy7G02270, Aqoxy1G03858, Aqoxy7G03209
